Protein neddylation in Danaus plexippus plexippus

Class: Protein modification. Proteins placed by automatic annotation (unreviewed entries).

Other members. Genes: KGM_209010 (A0A212EJR6), KGM_206645 (A0A212FCA1)
